EMBL GEMs Beijerinckia mobilis UQM 1969: Valine, leucine, and isoleucine metabolism
Organism: Beijerinckia mobilis UQM 1969
19 reactions and 17 genes.
The model file names no subsystems; reactions are grouped by the subsystem or pathway that their identifiers have in BiGG, VMH, KEGG or MetaCyc, so a group may be only a fragment of its pathway.

1. 3-hydroxyisobutyryl-CoA hydrolase (3HBCOAHL), EC 3.1.2.4
   H2O + (S)-3-Hydroxyisobutyryl-CoA -> CoA + H+ + 3-Hydroxy-2-methylpropanoate  (cytosol)

2. 3-hydroxyisobutyrate dehydrogenase (HIBDkt), EC 1.1.1.35
   NAD+ + 3-Hydroxy-2-methylpropanoate -> H+ + NADH + (S)-Methylmalonate semialdehyde  (cytosol)
   Genes: WP_034998716.1

3. Acetolactate synthase (ACLS), EC 2.2.1.6
   H+ + 2 Pyruvate -> (S)-2-Acetolactate + CO2  (cytosol)
   Genes: WP_034992592.1 and WP_034992978.1

4. Ketol-acid reductoisomerase (2,3-dihydroxy-3-methylbutanoate) (KARA1), EC 1.1.1.86
   (R)-2,3-Dihydroxy-3-methylbutanoate + NADP+ <-> (S)-2-Acetolactate + H+ + NADPH  (cytosol)
   Genes: WP_034992595.1

5. Acyl CoA dehydrogenase  isobutyryl CoA (ACOADH2), EC 1.3.99.2
   O2 + 2 Isobutyryl-CoA -> 2 H2O + 2 2-Methylprop-2-enoyl-CoA  (cytosol)
   Genes: WP_034990830.1 or WP_084704778.1

6. Dihydroxy-acid dehydratase (2,3-dihydroxy-3-methylbutanoate) (DHAD1), EC 4.2.1.9
   (R)-2,3-Dihydroxy-3-methylbutanoate -> 3-Methyl-2-oxobutanoate + H2O  (cytosol)
   Genes: WP_034992038.1 or WP_034995980.1 or WP_034997151.1

7. 2-isopropylmalate synthase (IPPS), EC 2.3.3.13
   3-Methyl-2-oxobutanoate + Acetyl-CoA + H2O -> 3-Carboxy-3-hydroxy-4-methylpentanoate + CoA + H+  (cytosol)
   Genes: WP_034990798.1 or WP_034996529.1

8. 2-isopropylmalate hydratase (IPPMIb), EC 4.2.1.33
   2-Isopropylmaleate + H2O <-> 3-Carboxy-3-hydroxy-4-methylpentanoate  (cytosol)
   Genes: WP_034996465.1 or (WP_034994067.1 and WP_034996465.1)

9. Valine transaminase (VALTA), EC 2.6.1.6
   2-Oxoglutarate + L-Valine <-> 3-Methyl-2-oxobutanoate + L-Glutamate  (cytosol)
   Genes: WP_034997597.1 or WP_034999475.1

10. Isoleucine transaminase (ILETA), EC 2.6.1.42
   2-Oxoglutarate + L-Isoleucine <-> (S)-3-Methyl-2-oxopentanoate + L-Glutamate  (cytosol)
   Genes: WP_034997597.1 or WP_034999475.1

11. Leucine transaminase (LEUTA), EC 2.6.1.67
   2-Oxoglutarate + L-Leucine <-> 4-Methyl-2-oxopentanoate + L-Glutamate  (cytosol)
   Genes: WP_034997597.1

12. Leucine transaminase (irreversible) (LEUTAi), EC 2.6.1.67
   4-Methyl-2-oxopentanoate + L-Glutamate -> 2-Oxoglutarate + L-Leucine  (cytosol)
   Genes: WP_034999475.1

13. 3-isopropylmalate dehydrogenase (IPMD), EC 1.1.1.85
   3-Carboxy-2-hydroxy-4-methylpentanoate + NAD+ -> 3-Carboxy-4-methyl-2-oxopentanoate + H+ + NADH  (cytosol)
   Genes: WP_034997541.1

14. 2-Oxo-4-methyl-3-carboxypentanoate decarboxylation (OMCDC), EC 1.1.1.85
   3-Carboxy-4-methyl-2-oxopentanoate + H+ -> 4-Methyl-2-oxopentanoate + CO2  (cytosol)
   Genes: none (spontaneous)

15. 3-isopropylmalate dehydratase (IPPMIa), EC 4.2.1.33
   3-Carboxy-2-hydroxy-4-methylpentanoate <-> 2-Isopropylmaleate + H2O  (cytosol)
   Genes: WP_034996465.1 or (WP_034994067.1 and WP_034996465.1)

16. L-threonine deaminase (THRD_L), EC 4.3.1.19
   L-Threonine -> 2-Oxobutanoate + Ammonium  (cytosol)
   Genes: WP_034991770.1

17. 2-aceto-2-hydroxybutanoate synthase (ACHBS), EC 2.2.1.6
   2-Oxobutanoate + H+ + Pyruvate -> (S)-2-Aceto-2-hydroxybutanoate + CO2  (cytosol)
   Genes: WP_034992592.1 and WP_034992978.1

18. Ketol-acid reductoisomerase (2-Acetolactate) (KARA2), EC 1.1.1.86
   (S)-2-Aceto-2-hydroxybutanoate + H+ + NADPH <-> (R)-2,3-Dihydroxy-3-methylpentanoate + NADP+  (cytosol)
   Genes: WP_034992595.1

19. Dihydroxy-acid dehydratase (2,3-dihydroxy-3-methylpentanoate) (DHAD2), EC 4.2.1.9
   (R)-2,3-Dihydroxy-3-methylpentanoate -> (S)-3-Methyl-2-oxopentanoate + H2O  (cytosol)
   Genes: WP_034992038.1 or WP_034995980.1 or WP_034997151.1

Genes: WP_034992592.1, WP_034992978.1, WP_034990830.1, WP_084704778.1, WP_034992038.1, WP_034995980.1, WP_034997151.1, WP_034998716.1, WP_034997597.1, WP_034999475.1, WP_034997541.1, WP_034996465.1, WP_034994067.1, WP_034990798.1, WP_034996529.1, WP_034992595.1, WP_034991770.1